L-leucine biosynthesis in Nonlabens marinus S1-08

Class: Amino-acid biosynthesis. Proteins placed by automatic annotation (unreviewed entries).

Sub-pathway: L-leucine from 3-methyl-2-oxobutanoate
Step 4 of 4: branched-chain-amino-acid transaminase (EC 2.6.1.42). Genes: NMS_2545 (W8VRY7)
  L-leucine + 2-oxoglutarate = 4-methyl-2-oxopentanoate + L-glutamate [RHEA:18321]
  L-valine + 2-oxoglutarate = 3-methyl-2-oxobutanoate + L-glutamate [RHEA:24813]
  L-isoleucine + 2-oxoglutarate = (S)-3-methyl-2-oxopentanoate + L-glutamate [RHEA:24801]
